# Aminoacyl-tRNA biosynthesis - Desulfovibrio ferrophilus
KEGG pathway dfl00970
Organism: Desulfovibrio ferrophilus (Prokaryotes > Bacteria > Thermodesulfobacteriota > Desulfovibrio)
Genes are placed on KEGG's reference pathway by orthology. The organism may not use every step.
Class: Genetic Information Processing > Translation

Reactions:
L-Asparaginyl-tRNA(Asn) => L-Aspartyl-tRNA(Asn). L-Asparaginyl-tRNA(Asn) + L-Glutamate + Orthophosphate + ADP <=> L-Aspartyl-tRNA(Asn) + L-Glutamine + ATP + H2O (R04212, EC 6.3.5.6). Catalysed by aspartyl-tRNA(Asn)/glutamyl-tRNA(Gln) amidotransferase subunit A: gatA (DFE_0432); aspartyl-tRNA(Asn)/glutamyl-tRNA(Gln) amidotransferase subunit B: DFE_1172; aspartyl-tRNA(Asn)/glutamyl-tRNA(Gln) amidotransferase subunit C: DFE_0433.
Glutaminyl-tRNA => L-Glutamyl-tRNA(Gln). Glutaminyl-tRNA + L-Glutamate + Orthophosphate + ADP <=> L-Glutamyl-tRNA(Gln) + L-Glutamine + ATP + H2O (R03905, EC 6.3.5.7). Catalysed by aspartyl-tRNA(Asn)/glutamyl-tRNA(Gln) amidotransferase subunit A: gatA; aspartyl-tRNA(Asn)/glutamyl-tRNA(Gln) amidotransferase subunit B: DFE_1172; aspartyl-tRNA(Asn)/glutamyl-tRNA(Gln) amidotransferase subunit C: DFE_0433.
L-Glutamate => L-Glutamyl-tRNA(Glu). tRNA(Glu) + L-Glutamate + ATP <=> L-Glutamyl-tRNA(Glu) + Diphosphate + AMP (R05578, EC 6.1.1.17). Catalysed by glutamyl-tRNA synthetase: DFE_2212.

Other genes on the map:
DFE_t0008: tRNA-Ala [K14218]
DFE_t0010: tRNA-Ala [K14218]
DFE_t0024: tRNA-Ala [K14218]
DFE_t0025: tRNA-Ala [K14218]
DFE_t0027: tRNA-Ala [K14218]
DFE_t0062: tRNA-Ala [K14218]
DFE_t0012: tRNA-Arg [K14219]
DFE_t0019: tRNA-Arg [K14219]
DFE_t0020: tRNA-Arg [K14219]
DFE_t0045: tRNA-Arg [K14219]
DFE_t0054: tRNA-Arg [K14219]
DFE_t0055: tRNA-Arg [K14219]
DFE_t0057: tRNA-Asn [K14220]
DFE_t0047: tRNA-Asp [K14221]
DFE_t0048: tRNA-Asp [K14221]
DFE_t0060: tRNA-Cys [K14222]
DFE_t0029: tRNA-Gln [K14223]
DFE_t0053: tRNA-Gln [K14223]
DFE_t0030: tRNA-Glu [K14224]
DFE_t0031: tRNA-Glu [K14224]
DFE_t0035: tRNA-Glu [K14224]
DFE_t0003: tRNA-Gly [K14225]
DFE_t0016: tRNA-Gly [K14225]
DFE_t0059: tRNA-Gly [K14225]
DFE_t0061: tRNA-Gly [K14225]
DFE_t0018: tRNA-His [K14226]
DFE_t0007: tRNA-Ile [K14227]
DFE_t0009: tRNA-Ile [K14227]
DFE_t0026: tRNA-Ile [K14227]
DFE_t0013: tRNA-Leu [K14228]
DFE_t0023: tRNA-Leu [K14228]
DFE_t0028: tRNA-Leu [K14228]
DFE_t0032: tRNA-Leu [K14228]
DFE_t0033: tRNA-Leu [K14228]
DFE_t0049: tRNA-Leu [K14228]
DFE_t0050: tRNA-Leu [K14228]
DFE_t0034: tRNA-Lys [K14229]
DFE_t0043: tRNA-Lys [K14229]
DFE_t0044: tRNA-Lys [K14229]
DFE_t0014: tRNA-Met [K14230]
DFE_t0015: tRNA-Met [K14230]
DFE_t0039: tRNA-Met [K14230]
DFE_t0040: tRNA-Met [K14230]
DFE_t0022: tRNA-Phe [K14231]
DFE_t0021: tRNA-Pro [K14232]
DFE_t0037: tRNA-Pro [K14232]
DFE_t0056: tRNA-Pro [K14232]
DFE_t0017: tRNA-Ser [K14233]
DFE_t0041: tRNA-Ser [K14233]
DFE_t0042: tRNA-Ser [K14233]
DFE_t0052: tRNA-Ser [K14233]
DFE_t0001: tRNA-Thr [K14234]
DFE_t0004: tRNA-Thr [K14234]
DFE_t0011: tRNA-Thr [K14234]
DFE_t0038: tRNA-Thr [K14234]
DFE_t0005: tRNA-Trp [K14235]
DFE_t0051: tRNA-Trp [K14235]
DFE_t0002: tRNA-Tyr [K14236]
DFE_t0006: tRNA-Val [K14237]
DFE_t0036: tRNA-Val [K14237]
DFE_t0046: tRNA-Val [K14237]
DFE_t0058: tRNA-Sec [K14238]
